Folate biosynthesis - Enterococcus faecium Aus0085
KEGG pathway efau00790
Organism: Enterococcus faecium Aus0085 (Prokaryotes > Bacteria > Bacilli > Enterococcus)
Derived from the reference map by orthology, which does not show that the pathway is active here.
Class: Metabolism > Metabolism of cofactors and vitamins

Reactions
  Dihydropteroate => Dihydrofolate. ATP + Dihydropteroate + L-Glutamate <=> ADP + Orthophosphate + Dihydrofolate (R02237, EC 6.3.2.12, 6.3.2.17). Catalysed by dihydrofolate synthase / folylpolyglutamate synthase: EFAU085_02256.
  Dihydrofolate <=> Tetrahydrofolate. Tetrahydrofolate + NAD+ <=> Dihydrofolate + NADH + H+ (R00936, EC 1.5.1.3). Catalysed by dihydrofolate reductase: dfrD_1 (EFAU085_01148), dfrD (EFAU085_01783).
  Dihydrofolate <=> Tetrahydrofolate. Tetrahydrofolate + NADP+ <=> Dihydrofolate + NADPH + H+ (R00939, EC 1.5.1.3). Catalysed by dihydrofolate reductase: dfrD_1, dfrD.
  Dihydrofolate <=> Folate. Dihydrofolate + NAD+ <=> Folate + NADH + H+ (R02235, EC 1.5.1.3). Catalysed by dihydrofolate reductase: dfrD_1, dfrD.
  Folate => Tetrahydrofolate. Tetrahydrofolate + 2 NAD+ <=> Folate + 2 NADH + 2 H+ (R00937, EC 1.5.1.3). Catalysed by dihydrofolate reductase: dfrD_1, dfrD.
  Tetrahydrofolate <=> THF-L-glutamate. ATP + Tetrahydrofolate + L-Glutamate <=> ADP + Orthophosphate + THF-L-glutamate (R00942, EC 6.3.2.17). Catalysed by dihydrofolate synthase / folylpolyglutamate synthase: EFAU085_02256.
  Folate => Tetrahydrofolate. Tetrahydrofolate + 2 NADP+ <=> Folate + 2 NADPH + 2 H+ (R00940, EC 1.5.1.3). Catalysed by dihydrofolate reductase: dfrD_1, dfrD.
  Dihydrofolate <=> Folate. Dihydrofolate + NADP+ <=> Folate + NADPH + H+ (R02236, EC 1.5.1.3). Catalysed by dihydrofolate reductase: dfrD_1, dfrD.
  7,8-Dihydrobiopterin => Tetrahydrobiopterin. Tetrahydrobiopterin + NADP+ <=> 7,8-Dihydrobiopterin + NADPH + H+ (R11765, EC 1.5.1.3). Catalysed by dihydrofolate reductase: dfrD_1, dfrD.
  THF-polyglutamate <=> THF-polyglutamate. ATP + THF-polyglutamate(n) + L-Glutamate <=> ADP + Orthophosphate + THF-polyglutamate(n+1) (R04241, EC 6.3.2.17). Catalysed by dihydrofolate synthase / folylpolyglutamate synthase: EFAU085_02256.
